Pathway: Lysine biosynthesis - Mesorhizobium maamorense
KEGG pathway meor00300
Organism: Mesorhizobium maamorense (Prokaryotes > Bacteria > Alphaproteobacteria > Mesorhizobium)
Genes are placed on KEGG's reference pathway by orthology. The organism may not use every step.
Only part of this genome's gene assignments is listed here.
Class: Metabolism > Amino acid metabolism

Lysine biosynthesis, succinyl-DAP pathway, aspartate => lysine (module M00016, complete in this genome)
(1) L-Aspartate => 4-Phospho-L-aspartate. ATP + L-Aspartate <=> ADP + 4-Phospho-L-aspartate (R00480, EC 2.7.2.4). Catalysed by aspartate kinase: ACIU1A_24195.
(2) 4-Phospho-L-aspartate => L-Aspartate 4-semialdehyde. Reaction R02291.
(3) L-Aspartate 4-semialdehyde => (2S,4S)-4-Hydroxy-2,3,4,5-tetrahydrodipicolinate. Reaction R10147.
(4) (2S,4S)-4-Hydroxy-2,3,4,5-tetrahydrodipicolinate => 2,3,4,5-Tetrahydrodipicolinate. 2,3,4,5-Tetrahydrodipicolinate + NAD+ + H2O <=> (2S,4S)-4-Hydroxy-2,3,4,5-tetrahydrodipicolinate + NADH + H+ (R04198, EC 1.17.1.8). Catalysed by 4-hydroxy-tetrahydrodipicolinate reductase: dapB (ACIU1A_07650), dapB (ACIU1A_28410). Alternatively: 2,3,4,5-Tetrahydrodipicolinate + NADP+ + H2O <=> (2S,4S)-4-Hydroxy-2,3,4,5-tetrahydrodipicolinate + NADPH + H+ (R04199, EC 1.17.1.8). Catalysed by 4-hydroxy-tetrahydrodipicolinate reductase: dapB.
(5) 2,3,4,5-Tetrahydrodipicolinate => N-Succinyl-2-L-amino-6-oxoheptanedioate. Succinyl-CoA + 2,3,4,5-Tetrahydrodipicolinate + H2O <=> CoA + N-Succinyl-2-L-amino-6-oxoheptanedioate (R04365, EC 2.3.1.117). Catalysed by 2,3,4,5-tetrahydropyridine-2,6-dicarboxylate N-succinyltransferase: dapD (ACIU1A_29050).
(6) N-Succinyl-2-L-amino-6-oxoheptanedioate <=> N-Succinyl-LL-2,6-diaminoheptanedioate. Reaction R04475.
(7) N-Succinyl-LL-2,6-diaminoheptanedioate => LL-2,6-Diaminoheptanedioate. Reaction R02734.
(8) LL-2,6-Diaminoheptanedioate <=> meso-2,6-Diaminoheptanedioate (R02735, EC 5.1.1.7). Catalysed by diaminopimelate epimerase: dapF (ACIU1A_26585).
(9) meso-2,6-Diaminoheptanedioate => L-Lysine. Reaction R00451.

Modules complete in this genome
  Lysine biosynthesis, succinyl-DAP pathway, aspartate => lysine (M00016)
